Molybdopterin biosynthesis in Niallia taxi

Class: Cofactor biosynthesis. Proteins placed by automatic annotation (unreviewed entries).

Member: molybdopterin molybdotransferase (EC 2.10.1.1). Genes: EM808_03650 (A0A3S2X6K3)
  adenylyl-molybdopterin + molybdate = Mo-molybdopterin + AMP + H(+) [RHEA:35047]
Member: GTP 3',8-cyclase (EC 4.1.99.22). Genes: moaA (EM808_03655, A0A3S3SNK4)
  GTP + AH2 + S-adenosyl-L-methionine = (8S)-3',8-cyclo-7,8-dihydroguanosine 5'-triphosphate + 5'-deoxyadenosine + L-methionine + A + H(+) [RHEA:49576]
Member: cyclic pyranopterin monophosphate synthase (EC 4.6.1.17). Genes: moaC (EM808_26855, A0A437K381)
  (8S)-3',8-cyclo-7,8-dihydroguanosine 5'-triphosphate = cyclic pyranopterin phosphate + diphosphate [RHEA:49580]
Other members. Genes: EM808_05420 (A0A3S2TV47)
